UMP biosynthesis via salvage pathway in Vibrio nereis

Class: Pyrimidine metabolism. Proteins placed by automatic annotation (unreviewed entries).

Sub-pathway: UMP from uridine
Step 1 of 1: uridine/cytidine kinase (EC 2.7.1.48). Genes: udk (AKJ17_14230, A0A0M0HKV8)
  cytidine + ATP = CMP + ADP + H(+) [RHEA:24674]
  uridine + ATP = UMP + ADP + H(+) [RHEA:16825]

Sub-pathway: uracil from uridine (phosphorylase route)
Step 1 of 1: uridine phosphorylase (EC 2.4.2.3); pyrimidine-nucleoside phosphorylase (EC 2.4.2.2). Genes: AKJ17_14255 (A0A0M0HKW3)
  uridine + phosphate = alpha-D-ribose 1-phosphate + uracil [RHEA:24388]

Sub-pathway: UMP from uracil
Step 1 of 1: uracil phosphoribosyltransferase (EC 2.4.2.9). Genes: upp (AKJ17_07715, A0A0M0HPB7)
  UMP + diphosphate = 5-phospho-alpha-D-ribose 1-diphosphate + uracil [RHEA:13017]
